Vitamin B6 metabolism - Entamoeba histolytica
KEGG pathway ehi00750
Organism: Entamoeba histolytica (Eukaryotes > Protists > Amoebozoa > Entamoeba)
Genes are placed on KEGG's reference pathway by orthology. The organism may not use every step.
Class: Metabolism > Metabolism of cofactors and vitamins

## Reactions
2-Oxo-3-hydroxy-4-phosphobutanoate <=> O-Phospho-4-hydroxy-L-threonine. O-Phospho-4-hydroxy-L-threonine + 2-Oxoglutarate <=> 2-Oxo-3-hydroxy-4-phosphobutanoate + L-Glutamate (R05085, EC 2.6.1.52). Catalysed by phosphoserine aminotransferase: 30.t00047 (EHI_026360).
Pyridoxal => Pyridoxal phosphate. ATP + Pyridoxal <=> ADP + Pyridoxal phosphate (R00174, EC 2.7.1.35). Catalysed by pyridoxine kinase: 117.t00005 (EHI_126090).
Pyridoxine => Pyridoxine phosphate. ATP + Pyridoxine <=> ADP + Pyridoxine phosphate (R01909, EC 2.7.1.35). Catalysed by pyridoxine kinase: 117.t00005.
Pyridoxamine => Pyridoxamine phosphate. ATP + Pyridoxamine <=> ADP + Pyridoxamine phosphate (R02493, EC 2.7.1.35). Catalysed by pyridoxine kinase: 117.t00005.
